Organism: Cryptosporangium arvum DSM 44712. Proteins placed by automatic annotation (unreviewed entries).

Member: assimilatory sulfite reductase (ferredoxin) (EC 1.8.7.1). Genes: CryarDRAFT_1230 (A0A010ZNA3)
  hydrogen sulfide + 6 oxidized [2Fe-2S]-[ferredoxin] + 3 H2O = sulfite + 6 reduced [2Fe-2S]-[ferredoxin] + 7 H(+) [RHEA:23132]

Pathway: nitrate reduction (assimilation) (nitrogen metabolism) in Cryptosporangium arvum DSM 44712.
